Two-component system - Eubacterium limosum
KEGG pathway elim02020
Organism: Eubacterium limosum (Prokaryotes > Bacteria > Clostridia > Eubacterium)
Derived from the reference map by orthology, which does not show that the pathway is active here.
Class: Environmental Information Processing > Signal transduction

Interactions and regulation (reference wiring, genes placed by orthology)
* Key: -> activation, -| inhibition, => induced expression, =| repressed expression, --- binding, -+- dissociation, ..> indirect effect, -/- lost interaction, ... state change.
* Orthophosphate is linked to B2M23_09385 [phoR]/B2M23_15345 [phoR] (relation type not given)
* B2M23_09385 [phoR]/B2M23_15345 [phoR] -> B2M23_09405 [phoB1]/B2M23_15340 [phoB1] (phosphorylation)
* Potassium cation -> B2M23_14985 [kdpD]
* B2M23_14985 [kdpD] -> B2M23_14990 [kdpE] (phosphorylation)
* B2M23_14990 [kdpE] => B2M23_13325 [kdpA]

Genes
* B2M23_09385: two-component sensor histidine kinase [K07636; EC 2.7.13.3]
* B2M23_15345: PAS domain-containing sensor histidine kinase [K07636; EC 2.7.13.3]
* B2M23_09405: DNA-binding response regulator [K07658]
* B2M23_15340: DNA-binding response regulator [K07658]
* B2M23_18510: phosphate ABC transporter substrate-binding protein [K02040]
* B2M23_20150: phosphate ABC transporter substrate-binding protein [K02040]
* B2M23_17165: serine protease HtrA [K04771; EC 3.4.21.107]
* B2M23_14985: two-component sensor histidine kinase [K07646; EC 2.7.13.3]
* B2M23_14990: DNA-binding response regulator [K07667]
* B2M23_13325: potassium-transporting ATPase subunit KdpA [K01546]
* B2M23_14970: potassium-transporting ATPase subunit
* B2M23_13330: K+-transporting ATPase subunit
* B2M23_14975: potassium-transporting ATPase subunit
* B2M23_13335: potassium-transporting ATPase subunit
